A KEGG organism pathway
Organism: Alistipes finegoldii (Prokaryotes > Bacteria > Bacteroidota > Alistipes)
Derived from the reference map by orthology, which does not show that the pathway is active here.

[Reactions]
- L-Asparagine => L-Aspartate. L-Asparagine + H2O <=> L-Aspartate + Ammonia (R00485, EC 3.5.1.1). Catalysed by L-asparaginase: Alfi_1520.
- Dhurrin => (S)-4-Hydroxymandelonitrile. Dhurrin + H2O <=> (S)-4-Hydroxymandelonitrile + beta-D-Glucose (R10035, EC 3.2.1.21). Catalysed by beta-glucosidase: Alfi_0076, Alfi_1072, Alfi_1075, Alfi_1076, Alfi_1590, Alfi_1610, Alfi_2660.
- Glycine <=> L-Serine. 5,10-Methylenetetrahydrofolate + Glycine + H2O <=> Tetrahydrofolate + L-Serine (R00945, EC 2.1.2.1). Catalysed by glycine hydroxymethyltransferase: Alfi_3069.
- Prunasin => Mandelonitrile. Prunasin + H2O <=> Mandelonitrile + D-Glucose (R02558, EC 3.2.1.21). Catalysed by beta-glucosidase: Alfi_0076, Alfi_1072, Alfi_1075, Alfi_1076, Alfi_1590, Alfi_1610, Alfi_2660.
- Amygdalin => Prunasin. Prunasin + D-Glucose <=> Amygdalin + H2O (R02985, EC 3.2.1.21). Catalysed by beta-glucosidase: Alfi_0076, Alfi_1072, Alfi_1075, Alfi_1076, Alfi_1590, Alfi_1610, Alfi_2660.
- Lotaustralin => (2R)-2-Hydroxy-2-methylbutanenitrile. Lotaustralin + H2O <=> (2R)-2-Hydroxy-2-methylbutanenitrile + beta-D-Glucose (R10039, EC 3.2.1.21). Catalysed by beta-glucosidase: Alfi_0076, Alfi_1072, Alfi_1075, Alfi_1076, Alfi_1590, Alfi_1610, Alfi_2660.
- Linamarin => Acetone cyanohydrin. Linamarin + H2O <=> Acetone cyanohydrin + beta-D-Glucose (R10040, EC 3.2.1.21). Catalysed by beta-glucosidase: Alfi_0076, Alfi_1072, Alfi_1075, Alfi_1076, Alfi_1590, Alfi_1610, Alfi_2660.

The pathway described above: Cyanoamino acid metabolism - Alistipes finegoldii
KEGG pathway afd00460
Class: Metabolism > Metabolism of other amino acids
